# Exopolysaccharide biosynthesis - Horticoccus luteus
KEGG pathway ole00543
Organism: Horticoccus luteus (Prokaryotes > Bacteria > Verrucomicrobiota > Horticoccus)
Projected from a reference pathway through KEGG orthologs, so not all of it need apply to this organism.
Class: Metabolism > Glycan biosynthesis and metabolism

Extracellular polysaccharides or exopolysaccharides (EPS) are diverse macromolecules synthesized by microorganisms and secreted into the surrounding environment. Major parts of biofilms for bacterial communities are formed by exopolysaccharides, such as colonic acid, alginate, Psl polysaccharide, poly-N-acetyl-glucosamine and vibrio polysaccharide. Other examples of EPSs include amylovoran and stewartan in plant-pathogenic bacteria, as well as industrially used xanthan.

Genes:
K0B96_06875: WcaI family glycosyltransferase [K03208]
K0B96_06910: putative colanic acid biosynthesis acetyltransferase [K03818; EC 2.3.1.-]
K0B96_07675: putative colanic acid biosynthesis acetyltransferase [K03818; EC 2.3.1.-]
K0B96_12055: serine O-acetyltransferase [K00640; EC 2.3.1.30]
